Isopentenyl diphosphate biosynthesis via DXP pathway in Nyssa sinensis

Class: Isoprenoid biosynthesis. Proteins placed by automatic annotation (unreviewed entries).

Sub-pathway: isopentenyl diphosphate from 1-deoxy-D-xylulose 5-phosphate
Step 1 of 6: 1-deoxy-D-xylulose-5-phosphate reductoisomerase (EC 1.1.1.267). Genes: F0562_024784 (A0A5J5BI78), F0562_023831 (A0A5J5BK89)
  2-C-methyl-D-erythritol 4-phosphate + NADP(+) = 1-deoxy-D-xylulose 5-phosphate + NADPH + H(+) [RHEA:13717]
Step 4 of 6: 2-C-methyl-D-erythritol 2,4-cyclodiphosphate synthase (EC 4.6.1.12). Genes: F0562_011543 (A0A5J4ZQZ4)
  4-CDP-2-C-methyl-D-erythritol 2-phosphate = 2-C-methyl-D-erythritol 2,4-cyclic diphosphate + CMP [RHEA:23864]

Not placed at a step:
Other members. Genes: F0562_020173 (A0A5J5BR37)
